NAD(+) biosynthesis in Thermoanaerobacter wiegelii Rt8.B1

Class: Cofactor biosynthesis. Proteins placed by automatic annotation (unreviewed entries).

Sub-pathway: nicotinate D-ribonucleotide from quinolinate
Step 1 of 1: nicotinate-nucleotide diphosphorylase (carboxylating) (EC 2.4.2.19). Genes: Thewi_0964 (G2MXA6)
  nicotinate beta-D-ribonucleotide + CO2 + diphosphate = quinolinate + 5-phospho-alpha-D-ribose 1-diphosphate + 2 H(+) [RHEA:12733]

Sub-pathway: deamido-NAD(+) from nicotinate D-ribonucleotide
Step 1 of 1: nicotinate-nucleotide adenylyltransferase (EC 2.7.7.18). Genes: nadD (Thewi_1007, G2MR26)
  nicotinate beta-D-ribonucleotide + ATP + H(+) = deamido-NAD(+) + diphosphate [RHEA:22860]

Sub-pathway: NAD(+) from deamido-NAD(+) (L-Gln route)
Step 1 of 1: NAD(+) synthase (glutamine-hydrolyzing) (EC 6.3.5.1). Genes: nadE (Thewi_0754, G2MV23)
  deamido-NAD(+) + L-glutamine + ATP + H2O = L-glutamate + AMP + diphosphate + NAD(+) + H(+) [RHEA:24384]
